Predicted complex A2M-AGT-APCS-APOC3 and others
Organism: Homo sapiens
Complex Portal accession: CPX-14765

Components:
- MATN2 (Matrilin-2, UniProt O00339)
- P2RX6 (P2X purinoceptor 6, UniProt O15547)
- SERPINB7 (Serpin B7, UniProt O75635)
- F2 (Prothrombin, UniProt P00734)
- PLG (Plasminogen, UniProt P00747)
- CFB (Complement factor B, UniProt P00751)
- AGT (Angiotensinogen, UniProt P01019)
- A2M (Alpha-2-macroglobulin, UniProt P01023)
- KNG1 (Kininogen-1, UniProt P01042)
- APOC3 (Apolipoprotein C-III, UniProt P02656)
- APCS (Serum amyloid P-component, UniProt P02743)
- C4BPA (C4b-binding protein alpha chain, UniProt P04003)
- SAA2 (Serum amyloid A-2 protein, UniProt P0DJI9)
- ORM2 (Alpha-1-acid glycoprotein 2, UniProt P19652)
- ITIH2 (Inter-alpha-trypsin inhibitor heavy chain H2, UniProt P19823)
- ITIH1 (Inter-alpha-trypsin inhibitor heavy chain H1, UniProt P19827)
- GPX3 (Glutathione peroxidase 3, UniProt P22352)
- SAA4 (Serum amyloid A-4 protein, UniProt P35542)
- UBE2U (Ubiquitin-conjugating enzyme E2 U, UniProt Q5VVX9)
- CIRSR (Corepressor of RBPJ and splicing regulator, UniProt Q86X95)
- GDPD1 (Lysophospholipase D GDPD1, UniProt Q8N9F7)
- PHF11 (PHD finger protein 11, UniProt Q9UIL8)

hu.MAP: huMAP3_07701.1
Evidence: machine learning method evidence used in automatic assertion (ECO:0008004)